One subsystem of AGORA2 Clostridium methoxybenzovorans SR3, a genome-scale metabolic model of Clostridium methoxybenzovorans SR3, version 2.01: 4 reactions and 6 genes.

- hydrogenphosphate + Sucrose ⇌ D-Fructose + D-Glucose 1-phosphate in the cytosol. Glucosyltransferase IV, reversible (EC 2.4.1.-), encoded by g.209093.CDS.1034. MetaNetX MNXR79288.
- D-Glycero-D-manno-heptose 1,7-bisphosphate + Water → D-Glycero-D-manno-heptose 1-phosphate + hydrogenphosphate in the cytosol. D-glycero-D-manno-heptose 1,7-bisphosphate phosphatase (EC 3.1.3.82, 3.1.3.83), encoded by g.209093.CDS.1507. MetaNetX MNXR2786.
- CTP + 3-Deoxy-D-manno-2-octulosonate → CMP-3-deoxy-D-manno-octulosonate + Diphosphate in the cytosol. 3-deoxy-manno-octulosonate cytidylyltransferase (EC 2.7.7.38), encoded by g.209093.CDS.602 or g.209093.CDS.3067. MetaNetX MNXR69298.
- dTDP-4-dehydro-6-deoxy-L-mannose(2-) + proton + Nicotinamide adenine dinucleotide phosphate - reduced ⇌ dTDP-L-rhamnose + Nicotinamide adenine dinucleotide phosphate in the cytosol. dTDP-4-dehydrorhamnose reductase, reversible (EC 1.1.1.133), encoded by (g.209093.CDS.1220 or g.209093.CDS.6256) or (g.209093.CDS.6256 or g.209093.CDS.1220). MetaNetX MNXR69950.

Genes: g.209093.CDS.1034, g.209093.CDS.1507, g.209093.CDS.602, g.209093.CDS.3067, g.209093.CDS.1220, g.209093.CDS.6256

Subsystem: Lipopolysaccharide biosynthesis